Organism: Ramlibacter tataouinensis TTB310. Proteins placed by automatic annotation (unreviewed entries).

Other members. Genes: acpP (Rta_28510, F5Y5S0)

Pathway: KDO(2)-lipid A biosynthesis (glycolipid biosynthesis) in Ramlibacter tataouinensis TTB310.
